A KEGG organism pathway
Organism: Tympanuchus pallidicinctus (lesser prairie-chicken) (Eukaryotes > Animals > Birds > Galliformes)
The steps and any description are KEGG's general ones. This genome's genes are matched to them by orthology.

Interactions and regulation (reference wiring, genes placed by orthology):
- Key: -> activation, -| inhibition, => induced expression, =| repressed expression, --- binding, -+- dissociation, ..> indirect effect, -/- lost interaction, ... state change.
- LAMC3 group (LAMC3, LAMB4, LAMA2, LAMA1, LAMA5, LAMA3, LAMA4, LAMB1, LAMB3, LAMC1, LAMC2, 128078355 [LAMB2], 128078357 [LAMB2]) -> the complex of ITGB1 + ITGA3
- VCAM1 -> the complex of ITGA9 + ITGB1
- FN1 -> ITGB1
- FN1 -> the complex of ITGAV + ITGB1
- COL1A1 group (COL1A1, COL1A2, COL2A1, COL4A6, COL4A5, COL4A3, COL4A4, COL4A2, COL4A1, COL6A2, COL6A1, COL6A3, COL6A6, COL9A1, COL9A3, COL9A2) -> the complex of ITGB1 + ITGA1
- LAMC3 group -> the complex of ITGB1 + ITGA1
- COL1A1 group -> the complex of ITGA2 + ITGB1
- LAMC3 group -> the complex of ITGA2 + ITGB1
- CHAD -> the complex of ITGA2 + ITGB1
- RELN -> the complex of ITGB1 + ITGA3
- THBS4 group (THBS4, THBS2, COMP, THBS1) -> the complex of ITGB1 + ITGA3
- LAMC3 group -> the complex of ITGB1 + ITGA6
- SPP1 -> the complex of ITGA9 + ITGB1
- TNR group (TNR, TNN, TNC, 128074274 [TN]) -> the complex of ITGA9 + ITGB1
- VCAM1 -> the complex of ITGB1 + ITGA4
- MADCAM1 -> the complex of ITGB1 + ITGA4
- 128081278 [C3] -> ITGB2
- FGA/FGB/FGG -> ITGB2
- FN1 -> the complex of ITGA8 + ITGB1
- VTN -> the complex of ITGA8 + ITGB1
- TNR group -> the complex of ITGA8 + ITGB1
- FBN1 -> ITGB1
- SPP1 -> ITGB1
- THBS4 group -> ITGB1
- SPP1 -> the complex of ITGAV + ITGB1
- VTN -> the complex of ITGAV + ITGB1
- VTN -> the complex of ITGAV + ITGB3
- FN1 -> the complex of ITGAV + ITGB3
- VWF -> the complex of ITGAV + ITGB3
- SPP1 -> the complex of ITGAV + ITGB3
- COL1A1 group -> the complex of ITGA10 + ITGB1
- COL1A1 group -> the complex of ITGA11 + ITGB1
- LAMC3 group -> the complex of ITGB1 + ITGA7
- LAMC3 group -> the complex of ITGA6 + ITGB4
- FN1 -> ITGA4
- FN1 -> the complex of ITGB1 + ITGA4
- SPP1 -> the complex of ITGB1 + ITGA4
- THBS4 group -> the complex of ITGB1 + ITGA4
- MADCAM1 -> ITGA4
- VCAM1 -> ITGA4
- 128081278 [C3] -> ITGB2
- FGA/FGB/FGG -> ITGB2
- VCAM1 -> ITGB2
- FGA/FGB/FGG -> ITGB2
- the complex of NPNT + FREM2/FREM1 + FRAS1 -> the complex of ITGA8 + ITGB1
- FN1 -> the complex of ITGA2B + ITGB3
- VWF -> the complex of ITGA2B + ITGB3
- THBS4 group -> the complex of ITGA2B + ITGB3
- FGA/FGB/FGG -> the complex of ITGA2B + ITGB3
- THBS4 group -> the complex of ITGAV + ITGB3
- VTN -> the complex of ITGAV + ITGB5
- IBSP -> the complex of ITGAV + ITGB5
- SPP1 -> the complex of ITGAV + ITGB5
- DMP1 -> the complex of ITGAV + ITGB3
- FGA/FGB/FGG -> the complex of ITGAV + ITGB3
- SPP1 -> ITGA4
- FN1 -> ITGB2
- VTN -> the complex of ITGA2B + ITGB3
- FN1 -> the complex of ITGB6 + ITGAV
- TNR group -> the complex of ITGB6 + ITGAV
- FN1 -> the complex of ITGB8 + ITGAV
- CHAD group (LAMC3, CHAD, COL1A1, COL1A2, COL2A1, COL4A6, COL4A5, COL4A3, COL4A4, COL4A2, COL4A1, COL6A2, COL6A1, COL6A3, COL6A6, COL9A1, COL9A3, COL9A2, THBS4, THBS2, COMP, FREM2, FREM1, DMP1, FBN1, FGA, FGB, FGG, LAMB4, FN1, NPNT, LAMA2, LAMA1, TNR, TNN, TNC, IBSP, LAMA5, LAMA3, LAMA4, LAMB1, LAMB3, LAMC1, LAMC2, RELN, SPP1, THBS1, VCAM1, VTN, VWF, FRAS1, MADCAM1, 128074274 [TN], 128078355 [LAMB2], 128078357 [LAMB2], 128081278 [C3]) -> the complex of ITGB1 group (ITGB1, ITGB2, ITGB3, ITGB4, ITGB5, ITGB6, ITGB8) + ITGA11 group (ITGA11, ITGA6, ITGA1, ITGA2, ITGA2B, ITGA3, ITGA4, ITGA7, ITGA9, ITGAV, ITGA10, ITGA8)
- the complex of ITGB1 group + ITGA11 group -> FLNB; TLN1/TLN2; VCL; PXN; ACTN4/ACTN1; FERMT2/FERMT1; the complex of PARVB/PARVG/PARVA + LIMS1/LIMS2 + ILK; PTK2; SRC
- PXN -> ACTB/ACTG1/128075170 [ACTB_G1]
- VCL -> ACTB/ACTG1/128075170 [ACTB_G1]
- TLN1/TLN2 -> ACTB/ACTG1/128075170 [ACTB_G1]
- FLNB -> ACTB/ACTG1/128075170 [ACTB_G1]
- the complex of PARVB/PARVG/PARVA + LIMS1/LIMS2 + ILK -> ACTB/ACTG1/128075170 [ACTB_G1]; ARHGEF6
- ARHGEF6 -> RAC1/RAC2/RAC3; CDC42
- CDC42 -> ACTB/ACTG1/128075170 [ACTB_G1] (indirect effect)
- RAC1/RAC2/RAC3 -> ACTB/ACTG1/128075170 [ACTB_G1] (indirect effect)
- ACTN4/ACTN1 -> ACTB/ACTG1/128075170 [ACTB_G1]
- SRC -> PIK3R3 group (PIK3R3, PIK3R1, PIK3R2, PIK3CA, PIK3CB, PIK3CD)
- PIK3R3 group -> AKT1/AKT3 (indirect effect)
- AKT1/AKT3 -> MTOR (phosphorylation)
- PTK2 -> PIK3R3 group
- ILK -| GSK3B (phosphorylation)
- ILK -> AKT1/AKT3 (phosphorylation)
- GSK3B -| CTNNB1 (phosphorylation)
- CTNNB1 -> CCND1/CCND2/CCND3 (indirect effect)

Genes:
- COL1A1 (128074711): collagen alpha-1(I) chain isoform X1 [K06236]
- COL1A2 (128085258): collagen alpha-2(I) chain isoform X1 [K06236]
- COL2A1 (128073653): LOW QUALITY PROTEIN: collagen alpha-1(II) chain [K19719]
- COL4A6 (128075833): collagen alpha-6(IV) chain [K06237]
- COL4A5 (128075834): collagen alpha-5(IV) chain isoform X1 [K06237]
- COL4A3 (128082202): collagen alpha-3(IV) chain isoform X1 [K06237]
- COL4A4 (128082252): collagen alpha-4(IV) chain [K06237]
- COL4A2 (128092204): collagen alpha-2(IV) chain [K06237]
- COL4A1 (128092205): collagen alpha-1(IV) chain isoform X1 [K06237]
- COL6A2 (128076632): collagen alpha-2(VI) chain isoform X1 [K06238]
- COL6A1 (128076731): collagen alpha-1(VI) chain [K06238]
- COL6A3 (128077145): collagen alpha-3(VI) chain isoform X1 [K06238]
- COL6A6 (128085639): collagen alpha-6(VI) chain [K06238]
- COL9A1 (128076078): collagen alpha-1(IX) chain isoform X1 [K08131]
- COL9A3 (128080890): collagen alpha-3(IX) chain [K08131]
- COL9A2 (128088277): collagen alpha-2(IX) chain isoform X1 [K08131]
- LAMA2 (128074842): laminin subunit alpha-2 isoform X1 [K05637]
- LAMA1 (128090816): LOW QUALITY PROTEIN: laminin subunit alpha-1 [K05637]
- LAMA5 (128080826): laminin subunit alpha-5 isoform X1 [K06240]
- LAMA3 (128091449): laminin subunit alpha-3 isoform X1 [K06240]
- LAMA4 (128078412): laminin subunit alpha-4 isoform X1 [K06241]
- LAMB1 (128079677): laminin subunit beta-1 [K05636]
- 128078355: laminin subunit beta-2-like [K06243]
- 128078357: laminin subunit beta-2-like [K06243]
- LAMB3 (128088067): laminin subunit beta-3 [K06244]
- LAMB4 (128079500): laminin subunit beta-4 [K06245]
- LAMC1 (128072150): laminin subunit gamma-1 [K05635]
- LAMC2 (128072153): laminin subunit gamma-2 isoform X1 [K06246]
- LAMC3 (128073887): laminin subunit gamma-3 isoform X1 [K06247]
- ITGA1 (128074412): integrin alpha-1 [K06480]
- ITGB1 (128085455): integrin beta-1 isoform X1 [K05719]
- CHAD (128083127): chondroadherin isoform X1 [K06248]
- ITGA2 (128074410): integrin alpha-2 isoform X1 [K06481]
- ITGA10 (128072021): integrin alpha-10 [K06586]
- ITGA11 (128075272): integrin alpha-11 [K06587]
- RELN (128079544): reelin isoform X1 [K06249; EC 3.4.21.-]
- THBS1 (128086613): thrombospondin-1 [K16857]
- THBS4 (128074425): thrombospondin-4 isoform X1 [K04659]
- THBS2 (128086523): thrombospondin-2 [K04659]
- COMP (128088837): cartilage oligomeric matrix protein [K04659]
- ITGA3 (128074721): LOW QUALITY PROTEIN: integrin alpha-3 [K06482]
- ITGA6 (128076685): integrin alpha-6 isoform X1 [K06485]
- ITGA7 (128090472): integrin alpha-7 isoform X1 [K06583]
- ITGB4 (128083052): integrin beta-4 isoform X1 [K06525]
- VCAM1 (128072108): vascular cell adhesion protein 1 [K06527]
- SPP1 (128080437): osteopontin [K06250]
- TNR (128072404): tenascin-R isoform X1 [K06252]
- TNN (128072406): tenascin-N isoform X1 [K06252]
- TNC (128074111): tenascin isoform X1 [K06252]
- 128074274: tenascin-X-like isoform X1 [K06252]
- ITGA9 (128085591): integrin alpha-9 [K06585]
- MADCAM1 (128090375): mucosal addressin cell adhesion molecule 1 [K06779]
- FN1 (128076844): fibronectin isoform X1 [K05717]
- ITGA4 (128076949): integrin alpha-4 [K06483]
- ITGB2 (128076634): integrin beta-2 isoform X1 [K06464]
- 128081278: venom factor-like [K03990]
- FGA (128084364): fibrinogen alpha chain [K03903]
- FGB (128084376): fibrinogen beta chain [K03904]
- FGG (128084377): fibrinogen gamma chain [K03905]
- FBN1 (128075308): fibrillin-1 isoform X1 [K06825]
- VTN (128083687): vitronectin [K06251]
- NPNT (128080574): nephronectin isoform X1 [K06824]
- FRAS1 (128080110): extracellular matrix organizing protein FRAS1 isoform X1 [K23379]
- FREM2 (128074716): FRAS1-related extracellular matrix protein 2 [K23380]
- FREM1 (128089381): FRAS1-related extracellular matrix protein 1 isoform X1 [K23380]
- ITGA8 (128086382): integrin alpha-8 isoform X1 [K06584]
- VWF (128084459): von Willebrand factor isoform X1 [K03900]
- ITGA2B (128088819): integrin alpha-IIb isoform X1 [K06476]
- ITGB3 (128088725): integrin beta-3 isoform X1 [K06493]
- ITGAV (128076982): integrin alpha-V [K06487]
- DMP1 (128080128): dentin matrix acidic phosphoprotein 1 [K23328]
- IBSP (128080495): bone sialoprotein 2 [K06253]
- ITGB5 (128077229): LOW QUALITY PROTEIN: integrin beta-5 [K06588]
- ITGB6 (128076937): integrin beta-6 [K06589]
- ITGB8 (128085800): integrin beta-8 isoform X1 [K06591]
- FLNB (128078718): filamin-B isoform X1 [K27392]
- TLN1 (128074581): talin-1 isoform X1 [K06271]
- TLN2 (128075126): talin-2 [K06271]
- PXN (128084073): paxillin isoform X1 [K05760]
- VCL (128078209): vinculin isoform X1 [K05700]
- ACTN4 (128073380): alpha-actinin-4 isoform X1 [K05699]
- ACTN1 (128085527): alpha-actinin-1 isoform X1 [K05699]
- FERMT1 (128075451): fermitin family homolog 1 [K17082]
- FERMT2 (128087193): fermitin family homolog 2 isoform X1 [K17083]
- PARVB (128084540): beta-parvin isoform X1 [K06275]
- PARVG (128084541): gamma-parvin isoform X1 [K06275]
- PARVA (128085613): LOW QUALITY PROTEIN: alpha-parvin [K06275]
- ILK (128088605): integrin-linked protein kinase [K06272; EC 2.7.11.1]
- LIMS1 (128071746): LIM and senescent cell antigen-like-containing domain protein 1 isoform X1 [K23354]
- LIMS2 (128082812): LIM and senescent cell antigen-like-containing domain protein 2 isoform X1 [K23354]
- 128075170: actin, cytoplasmic type 5 [K05692]
- ACTB (128079246): actin, cytoplasmic 1 [K05692]
- ACTG1 (128083066): actin, cytoplasmic 2 [K05692]
- ARHGEF6 (128075786): rho guanine nucleotide exchange factor 6 isoform X1 [K05729]
- RAC1 (128079308): ras-related C3 botulinum toxin substrate 1 isoform X1 [K04392]
- RAC2 (128073655): ras-related C3 botulinum toxin substrate 2 isoform X1 [K07860]
- RAC3 (128083202): ras-related C3 botulinum toxin substrate 3 [K07861]
- CDC42 (128085113): cell division control protein 42 homolog isoform X1 [K04393]
- GSK3B (128072414): glycogen synthase kinase-3 beta [K03083; EC 2.7.11.26]
- CTNNB1 (128086077): catenin beta-1 isoform X1 [K02105]
- CCND1 (128086508): G1/S-specific cyclin-D1 isoform X1 [K04503]
- CCND2 (128084476): G1/S-specific cyclin-D2 isoform X1 [K10151]
- CCND3 (128087997): G1/S-specific cyclin-D3 isoform X1 [K10152]
- AKT1 (128085876): RAC-alpha serine/threonine-protein kinase [K04456; EC 2.7.11.1]
- AKT3 (128086784): RAC-gamma serine/threonine-protein kinase [K04456; EC 2.7.11.1]
- MTOR (128084971): serine/threonine-protein kinase mTOR [K07203; EC 2.7.11.1]
- PTK2 (128090859): focal adhesion kinase 1 isoform X1 [K05725; EC 2.7.10.2]
- SRC (128081145): proto-oncogene tyrosine-protein kinase Src isoform X1 [K05704; EC 2.7.10.2]
- PIK3CA (128082424): phosphatidylinositol 4,5-bisphosphate 3-kinase catalytic subunit alpha isoform [K00922; EC 2.7.1.153]
- PIK3CB (128082641): phosphatidylinositol 4,5-bisphosphate 3-kinase catalytic subunit beta isoform isoform X1 [K00922; EC 2.7.1.153]
- PIK3CD (128084838): phosphatidylinositol 4,5-bisphosphate 3-kinase catalytic subunit delta isoform isoform X1 [K00922; EC 2.7.1.153]
- PIK3R3 (128072383): phosphatidylinositol 3-kinase regulatory subunit gamma isoform X1 [K02649]
- PIK3R1 (128074427): phosphatidylinositol 3-kinase regulatory subunit alpha isoform X1 [K02649]
- PIK3R2 (128088982): phosphatidylinositol 3-kinase regulatory subunit beta [K02649]
- EGF (128080350): pro-epidermal growth factor isoform X1 [K04357]
- PDGFA (128079041): platelet-derived growth factor subunit [K04359]
- PDGFB (128073591): platelet-derived growth factor subunit [K17386]
- VEGFA (128076240): vascular endothelial growth factor [K05448]
- PGF (128086972): placenta growth factor isoform X1 [K16859]
- VEGFD (128076448): vascular endothelial growth factor [K05449]
- VEGFC (128080166): LOW QUALITY PROTEIN: vascular endothelial growth factor [K05449]

The pathway described above: Integrin signaling - Tympanuchus pallidicinctus (lesser prairie-chicken)
KEGG pathway tpai04518
